Organism: Choanephora cucurbitarum. Proteins placed by automatic annotation (unreviewed entries).

Member: tetrahydrofolate synthase (EC 6.3.2.17). Genes: MET7 (A0J61_08718, A0A1C7N292)
  (6S)-5,6,7,8-tetrahydrofolyl-(gamma-L-Glu)(n) + L-glutamate + ATP = (6S)-5,6,7,8-tetrahydrofolyl-(gamma-L-Glu)(n+1) + ADP + phosphate + H(+) [RHEA:10580]
Member: dihydrofolate synthase (EC 6.3.2.12). Genes: fol3 (A0J61_05233, A0A1C7NC86)
  7,8-dihydropteroate + L-glutamate + ATP = 7,8-dihydrofolate + ADP + phosphate + H(+) [RHEA:23584]

Pathway: tetrahydrofolylpolyglutamate biosynthesis (cofactor biosynthesis) in Choanephora cucurbitarum.
